Methane metabolism - Mergibacter septicus
KEGG pathway msep00680
Organism: Mergibacter septicus (Prokaryotes > Bacteria > other Gammaproteobacteria > Mergibacter)
The steps and any description are KEGG's general ones. This genome's genes are matched to them by orthology.
Only part of this genome's gene assignments is listed here.
Class: Metabolism > Energy metabolism

[Serine biosynthesis, glycerate-3P => serine (module M00020, complete in this genome)]
Step 1: 3-Phospho-D-glycerate => 3-Phosphonooxypyruvate. 3-Phospho-D-glycerate + NAD+ <=> 3-Phosphonooxypyruvate + NADH + H+ (R01513, EC 1.1.1.95). Catalysed by D-3-phosphoglycerate dehydrogenase / 2-oxoglutarate reductase: CEP49_02030.
Step 2: 3-Phosphonooxypyruvate => O-Phospho-L-serine. O-Phospho-L-serine + 2-Oxoglutarate <=> 3-Phosphonooxypyruvate + L-Glutamate (R04173, EC 2.6.1.52). Catalysed by phosphoserine aminotransferase: CEP49_04915.
Step 3: O-Phospho-L-serine => L-Serine. O-Phospho-L-serine + H2O <=> L-Serine + Orthophosphate (R00582, EC 3.1.3.3). Catalysed by phosphoserine phosphatase: serB (CEP49_04230).

[Formaldehyde assimilation, serine pathway (module M00346, partly present)]
Step 1: Glycine => L-Serine. 5,10-Methylenetetrahydrofolate + Glycine + H2O <=> Tetrahydrofolate + L-Serine (R00945, EC 2.1.2.1). Catalysed by glycine hydroxymethyltransferase: glyA (CEP49_02920).
Step 2: L-Serine => Hydroxypyruvate. Reaction R00588.
Step 3: Hydroxypyruvate => D-Glycerate. D-Glycerate + NAD+ <=> Hydroxypyruvate + NADH + H+ (R01388, EC 1.1.1.29). Catalysed by glycerate dehydrogenase: CEP49_01020.
Step 4: D-Glycerate => 2-Phospho-D-glycerate. Reaction R08572.
Step 5: 2-Phospho-D-glycerate <=> Phosphoenolpyruvate. 2-Phospho-D-glycerate <=> Phosphoenolpyruvate + H2O (R00658, EC 4.2.1.11). Catalysed by enolase 1/2/3: eno (CEP49_04025).
Step 6: Phosphoenolpyruvate => Oxaloacetate. Orthophosphate + Oxaloacetate <=> H2O + Phosphoenolpyruvate + CO2 (R00345, EC 4.1.1.31). Catalysed by phosphoenolpyruvate carboxylase: CEP49_01630.
Step 7: Oxaloacetate => (S)-Malate. (S)-Malate + NAD+ <=> Oxaloacetate + NADH + H+ (R00342, EC 1.1.1.37). Catalysed by malate dehydrogenase: CEP49_01645.
Step 8: (S)-Malate => L-Malyl-CoA. Reaction R01256.
Step 9: L-Malyl-CoA => Glyoxylate. Reaction R00473.
Step 10: Glyoxylate => Glycine. Reaction R00588.

[Formaldehyde assimilation, xylulose monophosphate pathway (module M00344, partly present)]
Step 1: Formaldehyde => Glycerone. Reaction R01440.
Step 2: Glycerone => Glycerone phosphate. Reaction R01011.
Step 3: Glycerone phosphate <=> D-Fructose 1,6-bisphosphate. D-Fructose 1,6-bisphosphate <=> Glycerone phosphate + D-Glyceraldehyde 3-phosphate (R01068, EC 4.1.2.13). Catalysed by fructose-bisphosphate aldolase, class II: CEP49_04455.
Step 4: D-Fructose 1,6-bisphosphate => D-Fructose 6-phosphate. D-Fructose 1,6-bisphosphate + H2O <=> D-Fructose 6-phosphate + Orthophosphate (R00762, EC 3.1.3.11). Catalysed by fructose-1,6-bisphosphatase I: CEP49_01670.

[Further reactions]
- Acetate <=> Acetyl phosphate. ATP + Acetate <=> ADP + Acetyl phosphate (R00315, EC 2.7.2.1). Catalysed by acetate kinase: CEP49_01765.
- Acetyl phosphate <=> Acetyl-CoA. Acetyl-CoA + Orthophosphate <=> CoA + Acetyl phosphate (R00230, EC 2.3.1.8). Catalysed by phosphate acetyltransferase: CEP49_01770.
- Acetate <=> Acetyl-CoA. ATP + Acetate + CoA <=> AMP + Diphosphate + Acetyl-CoA (R00235, EC 6.2.1.1). Catalysed by acetyl-CoA synthetase: acs (CEP49_01190).
- (2R)-3-Sulfolactate => 3-Sulfopyruvate. (2R)-3-Sulfolactate + NAD+ <=> 3-Sulfopyruvate + NADH + H+ (R07136, EC 1.1.1.37). Catalysed by malate dehydrogenase: CEP49_01645.
- D-Fructose 6-phosphate => D-Fructose 1,6-bisphosphate. ATP + D-Fructose 6-phosphate <=> ADP + D-Fructose 1,6-bisphosphate (R00756, EC 2.7.1.11). Catalysed by 6-phosphofructokinase 1: pfkA (CEP49_04155).
- L-Serine => 5,10-Methylenetetrahydromethanopterin. L-Serine + 5,6,7,8-Tetrahydromethanopterin <=> 5,10-Methylenetetrahydromethanopterin + Glycine + H2O (R09099, EC 2.1.2.1). Catalysed by glycine hydroxymethyltransferase: glyA.
- 2-Phospho-D-glycerate <=> 3-Phospho-D-glycerate (R01518, EC 5.4.2.11). Catalysed by 2,3-bisphosphoglycerate-dependent phosphoglycerate mutase: gpmA (CEP49_05180).
- Formate => CO2. Formate + NAD+ <=> H+ + CO2 + NADH (R00519, EC 1.17.1.9). Catalysed by formate dehydrogenase major subunit: fdnG (CEP49_03190); formate dehydrogenase iron-sulfur subunit: fdxH (CEP49_03195); formate dehydrogenase subunit gamma: CEP49_03200.
- Trimethylamine N-oxide => Trimethylamine. Trimethylamine + 2 Ferricytochrome c + H2O <=> Trimethylamine N-oxide + 2 Ferrocytochrome c + 2 H+ (R02560, EC 1.7.2.3). Catalysed by trimethylamine-N-oxide reductase (cytochrome c): torA (CEP49_07090).

[Other genes on the map]
- torC (CEP49_07095): trimethylamine-N-oxide reductase (cytochrome c), cytochrome c-type subunit TorC [K03532]

[Modules complete in this genome]
- Serine biosynthesis, glycerate-3P => serine (M00020)
